Organism: Mycolicibacterium cosmeticum. Proteins placed by automatic annotation (unreviewed entries).

Member: trehalose-phosphatase (EC 3.1.3.12). Genes: BN977_02327 (W9BK97)
  alpha,alpha-trehalose 6-phosphate + H2O = alpha,alpha-trehalose + phosphate [RHEA:23420]
Other members. Genes: BN977_03435 (W9B1B2)

Pathway: trehalose biosynthesis (glycan biosynthesis) in Mycolicibacterium cosmeticum.
